# beta-Alanine metabolism - Anomalospiza imberbis (cuckoo-finch)
KEGG pathway aib00410
Organism: Anomalospiza imberbis (cuckoo-finch) (Eukaryotes > Animals > Birds > Passeriformes)
Genes are placed on KEGG's reference pathway by orthology. The organism may not use every step.
Only part of this genome's gene assignments is listed here.
Class: Metabolism > Metabolism of other amino acids

[Malonate semialdehyde pathway, propanoyl-CoA => acetyl-CoA (module M00013, partly present)]
(1) Propanoyl-CoA <=> Propenoyl-CoA. Propanoyl-CoA + Oxygen <=> Propenoyl-CoA + Hydrogen peroxide (R12356, EC 1.3.3.6). Catalysed by acyl-CoA oxidase: ACOX3 (137472987), ACOX1 (137485143).
(2) Propenoyl-CoA <=> 3-Hydroxypropionyl-CoA. 3-Hydroxypropionyl-CoA <=> Propenoyl-CoA + H2O (R03045, EC 4.2.1.17). Catalysed by enoyl-CoA hydratase: ECHS1 (137477787); enoyl-CoA hydratase / 3-hydroxyacyl-CoA dehydrogenase / 3,2-trans-enoyl-CoA isomerase: EHHADH (137480138); enoyl-CoA hydratase / long-chain 3-hydroxyacyl-CoA dehydrogenase: HADHA (137470084).
(3) 3-Hydroxypropionyl-CoA <=> 3-Hydroxypropanoate. 3-Hydroxypropanoate + CoA <=> 3-Hydroxypropionyl-CoA + H2O (R03158, EC 3.1.2.4). Catalysed by 3-hydroxyisobutyryl-CoA hydrolase: HIBCH (137477386).
(4) 3-Hydroxypropanoate <=> 3-Oxopropanoate. Reaction R01608.
(5) 3-Oxopropanoate => Acetyl-CoA. 3-Oxopropanoate + CoA + NAD+ <=> Acetyl-CoA + CO2 + NADH + H+ (R00705, EC 1.2.1.18, 1.2.1.27). Catalysed by malonate-semialdehyde dehydrogenase (acetylating) / methylmalonate-semialdehyde dehydrogenase: ALDH6A1 (137475502). Alternatively: 3-Oxopropanoate + CoA + NADP+ <=> Acetyl-CoA + CO2 + NADPH + H+ (R00706, EC 1.2.1.18). Catalysed by malonate-semialdehyde dehydrogenase (acetylating) / methylmalonate-semialdehyde dehydrogenase: ALDH6A1.

[Further reactions]
Carnosine => beta-Alanine + L-Histidine. Carnosine + H2O <=> beta-Alanine + L-Histidine (R01166, EC 3.4.13.18, 3.4.13.20). Catalysed by beta-Ala-His dipeptidase: CNDP1 (137475878); cytosolic nonspecific dipeptidase: CNDP2 (137475869).
beta-Alanyl-N(pi)-methyl-L-histidine => beta-Alanine. beta-Alanyl-N(pi)-methyl-L-histidine + H2O <=> beta-Alanine + N(pi)-Methyl-L-histidine (R03288, EC 3.4.13.20). Catalysed by beta-Ala-His dipeptidase: CNDP1.
L-Aspartate => beta-Alanine. L-Aspartate <=> beta-Alanine + CO2 (R00489, EC 4.1.1.15). Catalysed by glutamate decarboxylase: GAD2 (137461989), GAD1 (137477123).
Malonyl-CoA => Acetyl-CoA. Malonyl-CoA <=> Acetyl-CoA + CO2 (R00233, EC 4.1.1.9). Catalysed by malonyl-CoA decarboxylase: MLYCD (137481395).
5,6-Dihydrouracil <=> Uracil. 5,6-Dihydrouracil + NADP+ <=> Uracil + NADPH + H+ (R00978, EC 1.3.1.2). Catalysed by dihydropyrimidine dehydrogenase (NADP+): DPYD (137479346).
3-Ureidopropionate <=> beta-Alanine. 3-Ureidopropionate + H2O <=> beta-Alanine + CO2 + Ammonia (R00905, EC 3.5.1.6). Catalysed by beta-ureidopropionase: UPB1 (137484885).
3-Aminopropanal => beta-Alanine. 3-Aminopropanal + NAD+ + H2O <=> beta-Alanine + NADH + H+ (R00904, EC 1.2.1.3). Catalysed by aldehyde dehydrogenase family 9 member A1: ALDH9A1 (137479082); aldehyde dehydrogenase family 7 member A1: ALDH7A1 (137465150).
4-Aminobutyraldehyde => 4-Aminobutanoate. 4-Aminobutyraldehyde + NAD+ + H2O <=> 4-Aminobutanoate + NADH + H+ (R02549, EC 1.2.1.3). Catalysed by aldehyde dehydrogenase family 9 member A1: ALDH9A1; aldehyde dehydrogenase family 7 member A1: ALDH7A1.
